Pathway: Citrate cycle (TCA cycle) - Mycobacterium lepromatosis
KEGG pathway mlm00020
Organism: Mycobacterium lepromatosis (Prokaryotes > Bacteria > Actinomycetota > Mycobacterium)
The steps and any description are KEGG's general ones. This genome's genes are matched to them by orthology.
Class: Metabolism > Carbohydrate metabolism

## Citrate cycle (TCA cycle, Krebs cycle) (module M00009, complete in this genome)
Step 1: Acetyl-CoA + Oxaloacetate <=> Citrate. Citrate + CoA <=> Acetyl-CoA + H2O + Oxaloacetate (R00351, EC 2.3.3.1). Catalysed by citrate synthase: citA (MLPF_3066), gltA2 (MLPF_3069).
Step 2: Citrate <=> Isocitrate. Citrate <=> cis-Aconitate + H2O (R01325, EC 4.2.1.3). Catalysed by aconitate hydratase: acn (MLPF_2293). Then: Isocitrate <=> cis-Aconitate + H2O (R01900, EC 4.2.1.3). Catalysed by aconitate hydratase: acn. Alternatively: Citrate <=> Isocitrate (R01324, EC 4.2.1.3). Catalysed by aconitate hydratase: acn.
Step 3: Isocitrate => 2-Oxoglutarate. Isocitrate + NADP+ <=> Oxalosuccinate + NADPH + H+ (R01899, EC 1.1.1.42). Catalysed by isocitrate dehydrogenase: icd2 (MLPF_3371). Then: Oxalosuccinate <=> 2-Oxoglutarate + CO2 (R00268, EC 1.1.1.42). Catalysed by isocitrate dehydrogenase: icd2. Alternatively: Isocitrate + NADP+ <=> 2-Oxoglutarate + CO2 + NADPH + H+ (R00267, EC 1.1.1.42). Catalysed by isocitrate dehydrogenase: icd2.
Step 4: 2-Oxoglutarate + Enzyme N6-(lipoyl)lysine => [Dihydrolipoyllysine-residue succinyltransferase] S-succinyldihydrolipoyllysine. 2-Oxoglutarate + Thiamin diphosphate <=> 3-Carboxy-1-hydroxypropyl-ThPP + CO2 (R00621, EC 1.2.4.2). Catalysed by multifunctional 2-oxoglutarate metabolism enzyme: MLPF_1505. Then: 3-Carboxy-1-hydroxypropyl-ThPP + Enzyme N6-(lipoyl)lysine <=> [Dihydrolipoyllysine-residue succinyltransferase] S-succinyldihydrolipoyllysine + Thiamin diphosphate (R03316, EC 1.2.4.2). Catalysed by multifunctional 2-oxoglutarate metabolism enzyme: MLPF_1505. Alternatively: 2-Oxoglutarate + Enzyme N6-(lipoyl)lysine <=> [Dihydrolipoyllysine-residue succinyltransferase] S-succinyldihydrolipoyllysine + CO2 (R01700, EC 1.2.4.2). Catalysed by multifunctional 2-oxoglutarate metabolism enzyme: MLPF_1505.
Step 5: [Dihydrolipoyllysine-residue succinyltransferase] S-succinyldihydrolipoyllysine <=> Succinyl-CoA + Enzyme N6-(dihydrolipoyl)lysine. Succinyl-CoA + Enzyme N6-(dihydrolipoyl)lysine <=> CoA + [Dihydrolipoyllysine-residue succinyltransferase] S-succinyldihydrolipoyllysine (R02570, EC 2.3.1.61). Catalysed by multifunctional 2-oxoglutarate metabolism enzyme: MLPF_1505.
Step 6: Enzyme N6-(dihydrolipoyl)lysine <=> Enzyme N6-(lipoyl)lysine. Enzyme N6-(dihydrolipoyl)lysine + NAD+ <=> Enzyme N6-(lipoyl)lysine + NADH + H+ (R07618, EC 1.8.1.4). Catalysed by dihydrolipoyl dehydrogenase: lpd (MLPF_0365).
Step 7: Succinyl-CoA <=> Succinate. ATP + Succinate + CoA <=> ADP + Orthophosphate + Succinyl-CoA (R00405, EC 6.2.1.5). Catalysed by succinyl-CoA synthetase alpha subunit: sucD (MLPF_0232); succinyl-CoA synthetase beta subunit: sucC (MLPF_0231).
Step 8: Succinate <=> Fumarate. Quinone + Succinate <=> Hydroquinone + Fumarate (R02164, EC 1.3.5.1). Catalysed by succinate dehydrogenase flavoprotein subunit: sdhA (MLPF_1133); succinate dehydrogenase iron-sulfur subunit: sdhB (MLPF_1132); succinate dehydrogenase cytochrome b subunit: sdhC (MLPF_1135); succinate dehydrogenase membrane anchor subunit: sdhD (MLPF_1134).
Step 9: Fumarate <=> (S)-Malate. (S)-Malate <=> Fumarate + H2O (R01082, EC 4.2.1.2). Catalysed by fumarate hydratase, class II: fumC (MLPF_3295).
Step 10: (S)-Malate <=> Oxaloacetate. (S)-Malate + NAD+ <=> Oxaloacetate + NADH + H+ (R00342, EC 1.1.1.37). Catalysed by malate dehydrogenase: mdh (MLPF_1498).

## Pyruvate oxidation, pyruvate => acetyl-CoA (module M00307, complete in this genome)
Step 1: Pyruvate + Thiamin diphosphate => 2-(alpha-Hydroxyethyl)thiamine diphosphate. Pyruvate + Thiamin diphosphate <=> 2-(alpha-Hydroxyethyl)thiamine diphosphate + CO2 (R00014, EC 1.2.4.1). Catalysed by pyruvate dehydrogenase E1 component: aceE (MLPF_0926).
Step 2: 2-(alpha-Hydroxyethyl)thiamine diphosphate + Enzyme N6-(lipoyl)lysine <=> [Dihydrolipoyllysine-residue acetyltransferase] S-acetyldihydrolipoyllysine + Thiamin diphosphate (R03270, EC 1.2.4.1). Catalysed by pyruvate dehydrogenase E1 component: aceE.
Step 3: [Dihydrolipoyllysine-residue acetyltransferase] S-acetyldihydrolipoyllysine <=> Acetyl-CoA + Enzyme N6-(dihydrolipoyl)lysine. Acetyl-CoA + Enzyme N6-(dihydrolipoyl)lysine <=> CoA + [Dihydrolipoyllysine-residue acetyltransferase] S-acetyldihydrolipoyllysine (R02569, EC 2.3.1.12). Catalysed by pyruvate dehydrogenase E2 component (dihydrolipoyllysine-residue acetyltransferase): sucB (MLPF_1322).
  Alternative to steps 1-3: Pyruvate => Acetyl-CoA. Pyruvate + CoA + NAD+ <=> Acetyl-CoA + CO2 + NADH + H+ (R00209, EC 1.2.1.104). Catalysed by pyruvate dehydrogenase E1 component: aceE; dihydrolipoyl dehydrogenase: lpd; pyruvate dehydrogenase E2 component (dihydrolipoyllysine-residue acetyltransferase): sucB.
Step 4: Enzyme N6-(dihydrolipoyl)lysine <=> Enzyme N6-(lipoyl)lysine. Reaction R07618 (lpd), as in step 6 of module M00009.

## Further reactions
  Oxaloacetate => Phosphoenolpyruvate. GTP + Oxaloacetate <=> GDP + Phosphoenolpyruvate + CO2 (R00431, EC 4.1.1.32). Catalysed by phosphoenolpyruvate carboxykinase (GTP): pckA (MLPF_2903).
  Oxaloacetate => Phosphoenolpyruvate. ITP + Oxaloacetate <=> IDP + Phosphoenolpyruvate + CO2 (R00726, EC 4.1.1.32). Catalysed by phosphoenolpyruvate carboxykinase (GTP): pckA.

## Modules complete in this genome
  Citrate cycle, first carbon oxidation, oxaloacetate => 2-oxoglutarate (M00010)
  Citrate cycle, second carbon oxidation, 2-oxoglutarate => oxaloacetate (M00011)
  Gluconeogenesis, oxaloacetate => fructose-6P (M00003)
  Citrate cycle (TCA cycle, Krebs cycle) (M00009)
  Pyruvate oxidation, pyruvate => acetyl-CoA (M00307)
